L-phenylalanine biosynthesis in Sphingomonas glacialis

Class: Amino-acid biosynthesis. Proteins placed by automatic annotation (unreviewed entries).

Sub-pathway: phenylpyruvate from prephenate
Step 1 of 1: prephenate dehydratase (EC 4.2.1.51). Genes: EAH76_00880 (A0A502G5G8)
  prephenate + H(+) = 3-phenylpyruvate + CO2 + H2O [RHEA:21648]
